Organism: Marchantia polymorpha
Source: MapMan bin assignment (PLAZA 5.0)

Genes assigned to this bin (1):
- Mapoly0126s0034

MapMan bin: Amino acid metabolism > biosynthesis > glutamate family > glutamate-derived amino acids > arginine > carbamoyl phosphate synthetase heterodimer > large subunit
Identifier: 4.1.1.1.2.1.1
Parent bin: Amino acid metabolism > biosynthesis > glutamate family > glutamate-derived amino acids > arginine > carbamoyl phosphate synthetase heterodimer
